Homologous recombination - Bdellovibrio bacteriopascens
KEGG pathway bdv03440
Organism: Bdellovibrio bacteriopascens (Prokaryotes > Bacteria > Bdellovibrionota > Bdellovibrio)
Projected from a reference pathway through KEGG orthologs, so not all of it need apply to this organism.
Only part of this genome's gene assignments is listed here.
Class: Genetic Information Processing > Replication and repair

Genes
* recG (QJS83_14465): ATP-dependent DNA helicase RecG [K03655; EC 5.6.2.4]
